MapMan bin: Protein homeostasis > ubiquitin-proteasome system > ubiquitin-fold protein deconjugation > ubiquitin deconjugation > UBP deubiquitinase activities > deubiquitinase (UBP15-21)
Species: Spirodela polyrhiza
Database: MapMan bin assignment (PLAZA 5.0)
Identifier: 19.2.3.1.1.6
Parent bin: Protein homeostasis > ubiquitin-proteasome system > ubiquitin-fold protein deconjugation > ubiquitin deconjugation > UBP deubiquitinase activities

Genes assigned to this bin (2):
- Spipo12G0052300
- Spipo20G0020200
